L-isoleucine biosynthesis in Winogradskyella wandonensis

Class: Amino-acid biosynthesis. Proteins placed by automatic annotation (unreviewed entries).

Sub-pathway: L-isoleucine from 2-oxobutanoate
Step 4 of 4: branched-chain-amino-acid transaminase (EC 2.6.1.42). Genes: DFQ05_2461 (A0A4R1KKG8)
  L-leucine + 2-oxoglutarate = 4-methyl-2-oxopentanoate + L-glutamate [RHEA:18321]
  L-isoleucine + 2-oxoglutarate = (S)-3-methyl-2-oxopentanoate + L-glutamate [RHEA:24801]
  L-valine + 2-oxoglutarate = 3-methyl-2-oxobutanoate + L-glutamate [RHEA:24813]
Step 4 of 4: branched-chain-amino-acid transaminase (EC 2.6.1.42). Genes: DFQ05_0226 (A0A4R1KU35)
  L-isoleucine + 2-oxoglutarate = (S)-3-methyl-2-oxopentanoate + L-glutamate [RHEA:24801]
  L-valine + 2-oxoglutarate = 3-methyl-2-oxobutanoate + L-glutamate [RHEA:24813]
  L-leucine + 2-oxoglutarate = 4-methyl-2-oxopentanoate + L-glutamate [RHEA:18321]
